Organism: Brevibacterium sanguinis. Proteins placed by automatic annotation (unreviewed entries).

Member: aconitate hydratase (EC 4.2.1.3). Genes: DFO65_10748 (A0A366IJ44)
  citrate = D-threo-isocitrate [RHEA:10336]
Member: methylisocitrate lyase (EC 4.1.3.30). Genes: DFO65_11146 (A0A366IF47)
  (2S,3R)-3-hydroxybutane-1,2,3-tricarboxylate = pyruvate + succinate [RHEA:16809]
Member: 3-isopropylmalate dehydratase (EC 4.2.1.33). Genes: leuC (DFO65_101351, A0A366IR87)
  (2R,3S)-3-isopropylmalate = (2S)-2-isopropylmalate [RHEA:32287]

Pathway: propanoate degradation (organic acid metabolism) in Brevibacterium sanguinis.
